Spermidine biosynthesis in Psychrobacter pasteurii

Class: Amine and polyamine biosynthesis. Proteins placed by automatic annotation (unreviewed entries).

Sub-pathway: spermidine from putrescine
Step 1 of 1: spermidine synthase (EC 2.5.1.16). Genes: speE (A1019T_01837, A0A1R4EH78)
  S-adenosyl 3-(methylsulfanyl)propylamine + putrescine = S-methyl-5'-thioadenosine + spermidine + H(+) [RHEA:12721]
